One subsystem of EMBL GEMs Verrucosispora sediminis CGMCC 4 3550, a genome-scale metabolic model of Verrucosispora sediminis CGMCC 4 3550: 5 reactions and 5 genes.
The model file names no subsystems; reactions are grouped by the subsystem or pathway that their identifiers have in BiGG, VMH, KEGG or MetaCyc, so a group may be only a fragment of its pathway.

1. Acetyl CoA C acyltransferase  decanoyl CoA, EC 2.3.1.16
   Acetyl-CoA + Decanoyl CoA ⇌ 3-Oxododecanoyl-CoA + CoA  (cytosol)
   Genes: WP_093406389.1

2. Acetyl CoA C acyltransferase  dodecanoyl CoA
   Acetyl-CoA + Dodecanoyl CoA n C120CoA ⇌ 3-Oxotetradecanoyl-CoA + CoA  (cytosol)
   Genes: WP_093406389.1

3. Acyl CoA dehydrogenase  2 methylbutnoyl CoA, EC 1.3.99.2
   O2 + 2 2-Methylbutanoyl-CoA → 2 H2O + 2 Trans-2-Methylbut-2-enoyl-CoA  (cytosol)
   Genes: WP_093403269.1 or WP_093409226.1

4. Acyl CoA dehydrogenase  decanoyl CoA, EC 1.1.1, 1.3.99.3
   NAD+ + Decanoyl CoA ⇌ Trans-Dec-2-enoyl-CoA + H+ + NADH  (cytosol)
   Genes: WP_093402259.1 or WP_093406451.1

5. Acyl CoA dehydrogenase  dodecanoyl CoA
   NAD+ + Dodecanoyl CoA n C120CoA ⇌ H+ + NADH + Trans Dodec 2 enoyl CoA  (cytosol)
   Genes: WP_093402259.1 or WP_093406451.1

Genes: WP_093406389.1, WP_093403269.1, WP_093409226.1, WP_093402259.1, WP_093406451.1

Subsystem: Lipids